Glycerophospholipid metabolism in Jeotgalibacillus malaysiensis

Class: Membrane lipid metabolism. Proteins placed by automatic annotation (unreviewed entries).

Member: glycerol-3-phosphate dehydrogenase [NAD(P)(+)] (EC 1.1.1.94); glycerol-3-phosphate dehydrogenase (NAD(+)) (EC 1.1.1.8). Genes: gpsA (JMA_19980, A0A0B5AM92)
  sn-glycerol 3-phosphate + NAD(+) = dihydroxyacetone phosphate + NADH + H(+) [RHEA:11092]
  sn-glycerol 3-phosphate + NADP(+) = dihydroxyacetone phosphate + NADPH + H(+) [RHEA:11096]
Member: heptaprenylglyceryl phosphate synthase (EC 2.5.1.n9). Genes: pcrB (JMA_11330, A0A0B5AJC0)
  sn-glycerol 1-phosphate + all-trans-heptaprenyl diphosphate = 3-heptaprenyl-sn-glycero-1-phosphate + diphosphate [RHEA:33495]
